Photosynthesis > photophosphorylation > chlororespiration > NADH dehydrogenase-like (NDH) complex > assembly and maintenance > assembly factor (CRR9)
Trochodendron aralioides, MapMan bin assignment (PLAZA 5.0)

Identifier: 1.1.8.1.6.10
Parent bin: Photosynthesis > photophosphorylation > chlororespiration > NADH dehydrogenase-like (NDH) complex > assembly and maintenance

Genes assigned to this bin (1):
- TAR626G0266
